# Solute transport > carrier-mediated transport > MFS superfamily > SP family > monosaccharide transporter (AZT)

Organism: Petunia axillaris
Source: MapMan bin assignment (PLAZA 5.0)

Genes assigned to this bin (4):
Peaxi162Scf00061g00092, Peaxi162Scf00362g00145, Peaxi162Scf00680g00057, Peaxi162Scf00920g00113

Identifier: 24.2.2.1.4
Parent bin: Solute transport > carrier-mediated transport > MFS superfamily > SP family
